Adenosylcobalamin biosynthesis in Robiginitalea myxolifaciens

Class: Cofactor biosynthesis. Proteins placed by automatic annotation (unreviewed entries).

Sub-pathway: adenosylcobalamin from cob(II)yrinate a,c-diamide
Step 2 of 7: corrinoid adenosyltransferase (EC 2.5.1.17). Genes: SAMN04490243_2354 (A0A1I6H7B1)
  2 cob(II)yrinate a,c diamide + reduced [electron-transfer flavoprotein] + 2 ATP = 2 adenosylcob(III)yrinate a,c-diamide + 2 triphosphate + oxidized [electron-transfer flavoprotein] + 3 H(+) [RHEA:11528]
  2 cob(II)alamin + reduced [electron-transfer flavoprotein] + 2 ATP = 2 adenosylcob(III)alamin + 2 triphosphate + oxidized [electron-transfer flavoprotein] + 3 H(+) [RHEA:28671]
